Reactions with no subsystem in Oceanibacterium hippocampi CECT 7691
Subsystem of EMBL GEMs Oceanibacterium hippocampi CECT 7691, a genome-scale metabolic model of Oceanibacterium hippocampi CECT 7691. It holds 24 reactions and 21 genes.

1. Alcohol dehydrogenase (propanol) (ALCD3), EC 1.1.1.202
   NAD+ + 1-Propanol ⇌ H+ + NADH + Propanal  (cytosol)
   Genes: WP_085882631.1 or WP_085882960.1

2. Arsenate reductase (thioredoxin) (ASR2), EC 1.20.4.4
   Arsenate + Reduced thioredoxin → Arsenite + H2O + Oxidized thioredoxin  (cytosol)
   Genes: WP_085882370.1

3. 4 carboxymuconolactone decarboxylase (CMLDC), EC 4.1.1.44
   4-Carboxymuconolactone → CO2 + H+ + 5-Oxo-4,5-dihydrofuran-2-acetate  (cytosol)
   Genes: WP_085884667.1

4. 3 hydroxyacyl CoA dehydratase  3 hydroxydodecanoyl CoA (ECOAH5_2)
   (S)-3-Hydroxydodecanoyl-CoA ⇌ H2O + Trans Dodec 2 enoyl CoA  (cytosol)
   Genes: WP_085883599.1 or WP_085884702.1

5. NAD(P)H-flavin oxidoreductase (FLDO), EC 1.5.1.39
   Reduced FMN + NADP+ → FMN + H+ + NADPH  (cytosol)
   Genes: WP_085882250.1

6. Ferredoxin : nadp reductase (FRNDPR2r_1)
   H+ + NADH + 2 NADP+ + Ferredoxin (reduced form 4:2) → NAD+ + 2 NADPH + Ferredoxin (oxidized form 4:2)  (cytosol)
   Genes: WP_085882804.1

7. Glutaredoxin reductase (GRXR), EC 1.8.4.2
   Glutaredoxin (oxidized) + 2 Reduced glutathione → Glutaredoxin (reduced) + Oxidized glutathione  (cytosol)
   Genes: WP_085881404.1 or WP_085883797.1

8. SCYSSL (SCYSSL_1)
   2 Reduced glutathione + S-Sulfo-L-cysteine ⇌ L-Cysteine + Oxidized glutathione + H+ + Sulfite  (cytosol)

9. Biomass reaction (Growth)
   0.000215957 10-Formyltetrahydrofolate + 0.497466 L-Alanine + 0.000215957 S-Adenosyl-L-methionine + 0.286451 L-Arginine + 0.233442 L-Asparagine + 0.233442 L-Aspartate + 52.4155 ATP + 0.00504062 Calcium + 0.00504062 Chloride + 0.000557809 CoA + 9.68419e-05 Co2+ + 0.129292 CTP + 0.000686609 Cu2+ + 0.0886878 L-Cysteine + 0.0253397 DATP + 0.0261638 DCTP + 0.0261638 DGTP + 0.0253397 DTTP + 0.000215957 FAD + 0.00650293 Fe2+ + 0.00756142 Fe3+ + 0.254849 L-Glutamine + 0.254849 L-Glutamate + 0.59329 Glycine + 0.208303 GTP + 47.0666 H2O + 0.0917461 L-Histidine + 0.281354 L-Isoleucine + 0.189029 Potassium + 0.436303 L-Leucine + 0.332324 L-Lysine + 0.148832 L-Methionine + 0.00840103 Magnesium + 0.000215957 5,10-Methylenetetrahydrofolate + 0.000669178 Mn2+ + 9.68419e-05 Menaquinol 8 + 0.00177318 NAD+ + 0.000432883 NADP+ + 0.179414 L-Phenylalanine + 0.214074 L-Proline + 0.000215957 Pyridoxal 5'-phosphate + 0.000215957 Riboflavin + 0.208977 L-Serine + 0.004201 Sulfate + 0.000215957 5,6,7,8-Tetrahydrofolate + 0.000215957 Thiamine diphosphate + 0.245675 L-Threonine + 0.0550478 L-Tryptophan + 0.133541 L-Tyrosine + 0.0968419 Undecaprenyl-diphospho-N-acetylmuramoyl-(N-acetylglucosamine)-L-ala-D-glu-meso-2,6-diaminopimeloyl-D-ala-D-ala + 0.139553 UTP + 0.409798 L-Valine + 0.000330231 Zinc → 52.2462 ADP + 52.2462 H+ + 52.242 Phosphate + 0.749462 Diphosphate  (cytosol)

10. 3 hydroxyacyl CoA dehydrogenase  acetoacetyl CoA (HACD1_2)
   Acetoacetyl-CoA + H+ + NADH ⇌ NAD+ + S 3 Hydroxybutyryl CoA  (cytosol)
   Genes: WP_085882123.1 or WP_085883507.1

11. 3 hydroxyacyl CoA dehydratase  3 hydroxybutanoyl CoA (ECOAH1_2)
   S 3 Hydroxybutyryl CoA ⇌ Crotonoyl-CoA + H2O  (cytosol)
   Genes: WP_085883599.1 or WP_085884702.1

12. HOPNTAL3, EC 4.1.3.39
   4-Hydroxy-2-oxopentanoate → Acetaldehyde + Pyruvate  (cytosol)

13. L-alanine dehydrogenase (ALAD_syn), EC 1.4.1.1
   H+ + NADH + Ammonium + Pyruvate → L-Alanine + H2O + NAD+  (cytosol)
   Genes: WP_085881480.1

14. 3-ketoacyl-CoA thiolase (KAT2), EC 2.3.1.9
   3-Oxohexanoyl-CoA + CoA → Acetyl-CoA + Butanoyl-CoA  (cytosol)
   Genes: WP_085882245.1 or WP_085882940.1

15. Hydroxymethylglutaryl CoA synthase (ir) (HMGCOASi), EC 2.3.3.10
   Acetoacetyl-CoA + Acetyl-CoA + H2O → CoA + H+ + Hydroxymethylglutaryl CoA  (cytosol)
   Genes: WP_085884202.1

16. 3-ketoacyl-CoA thiolase (KAT3), EC 2.3.1.9
   3-Oxooctanoyl-CoA + CoA → Acetyl-CoA + Hexanoyl-CoA (n-C6:0CoA)  (cytosol)
   Genes: WP_085882245.1

17. 3-ketoacyl-CoA thiolase (KAT4), EC 2.3.1.9
   3-Oxodecanoyl-CoA + CoA → Acetyl-CoA + Octanoyl-CoA (n-C8:0CoA)  (cytosol)
   Genes: WP_085882245.1

18. 3-ketoacyl-CoA thiolase (KAT5), EC 2.3.1.9
   3-Oxododecanoyl-CoA + CoA → Acetyl-CoA + Decanoyl-CoA (n-C10:0CoA)  (cytosol)
   Genes: WP_085882245.1

19. 3-ketoacyl-CoA thiolase (KAT6), EC 2.3.1.9
   3-Oxotetradecanoyl-CoA + CoA → Acetyl-CoA + Dodecanoyl-CoA (n-C12:0CoA)  (cytosol)
   Genes: WP_085882245.1

20. 3-ketoacyl-CoA thiolase (KAT7), EC 2.3.1.9
   3-Oxohexadecanoyl-CoA + CoA → Acetyl-CoA + Tetradecanoyl-CoA (n-C14:0CoA)  (cytosol)
   Genes: WP_085882245.1

21. NADH oxidase (NOX), EC 1.6.3.3
   H+ + NADH + O2 → Hydrogen peroxide + NAD+  (cytosol)
   Genes: WP_085881541.1 and WP_085884002.1

22. Phosphoglycerate kinase (PGK_1)
   3-Phospho-D-glyceroyl phosphate + ADP ⇌ 3-Phospho-D-glycerate + ATP  (cytosol)
   Genes: WP_085884938.1

23. Phosphoglycerate mutase (PGM_1), EC 5.4.2.12
   3-Phospho-D-glycerate ⇌ D-Glycerate 2-phosphate  (cytosol)
   Genes: WP_085881807.1

24. Succinyldiaminopimelate transaminase (SDPTAi), EC 2.6.1.17
   L-Glutamate + N-Succinyl-2-L-amino-6-oxoheptanedioate → 2-Oxoglutarate + N-Succinyl-LL-2,6-diaminoheptanedioate  (cytosol)
   Genes: WP_085882063.1

Genes: WP_085881480.1, WP_085882631.1, WP_085882960.1, WP_085882370.1, WP_085884667.1, WP_085883599.1, WP_085884702.1, WP_085882250.1, WP_085882804.1, WP_085881404.1, WP_085883797.1, WP_085882123.1, WP_085883507.1, WP_085884202.1, WP_085882245.1, WP_085882940.1, WP_085881541.1, WP_085884002.1, WP_085884938.1, WP_085881807.1, WP_085882063.1